MapMan bin: Carbohydrate metabolism > starch metabolism > degradation > dephosphorylation > phosphoglucan phosphatase (SEX4)
Species: Solanum tuberosum
Database: MapMan bin assignment (PLAZA 5.0)
Identifier: 3.2.3.2.1
Parent bin: Carbohydrate metabolism > starch metabolism > degradation > dephosphorylation

Genes assigned to this bin (2):
- LOC102588091 (phosphoglucan phosphatase DSP4, amyloplastic)
- LOC102588806 (phosphoglucan phosphatase DSP4, amyloplastic-like)
